Organism: Loigolactobacillus bifermentans DSM 20003. Proteins placed by automatic annotation (unreviewed entries).

Sub-pathway: sn-glycerol 3-phosphate from glycerol
Step 1 of 1: glycerol kinase (EC 2.7.1.30). Genes: glpK (FC07_GL001448, A0A0R1GH47)
  glycerol + ATP = sn-glycerol 3-phosphate + ADP + H(+) [RHEA:21644]

Pathway: glycerol degradation via glycerol kinase pathway (polyol metabolism) in Loigolactobacillus bifermentans DSM 20003.
